Organism: Nostoc azollae 0708, genome GCF_000196515.1 (Cyanobacteriota); 6 of 8 orthologous groups of one pathway present.

- UbiE, Ubiquinone/menaquinone biosynthesis C-methylase UbiE/MenG (COG2226): AAZO_RS01825 (WP_013189969.1, 322 aa), AAZO_RS06065 (WP_013190575.1, 273 aa), AAZO_RS07865 (WP_013190833.1, 239 aa), AAZO_RS09940 (WP_013191154.1, 207 aa), AAZO_RS16155 (WP_085940228.1, 203 aa), AAZO_RS16455 (WP_013192102.1, 280 aa), AAZO_RS18005 (WP_013192336.1, 306 aa), AAZO_RS19005 (WP_013192499.1, 319 aa), AAZO_RS20525 (WP_013192683.1, 235 aa)
- CypX, Cytochrome P450 (COG2124; EC 1.14.14.46): AAZO_RS24120 (WP_013193167.1, 455 aa), AAZO_RS36750 (WP_228371495.1, 174 aa)
- BioF, 7-keto-8-aminopelargonate synthetase (COG0156; EC 2.3.1.47): AAZO_RS11735 (WP_013191401.1, 389 aa)
- BioD, Dethiobiotin synthetase (COG0132; EC 6.3.3.3): AAZO_RS20775 (WP_013192711.1, 225 aa)
- BioB, Biotin synthase (COG0502; EC 2.8.1.6): AAZO_RS24125 (WP_013193169.1, 333 aa)
- BirA2, Biotin-protein ligase (COG0340; EC 6.3.4.15): AAZO_RS13165 (WP_013191637.1, 270 aa)
Not found in this genome: BioW (COG1424), BioA (COG0161)

Pathway or system: Biotin biosynthesis.
